A KEGG organism pathway
Organism: Paraglaciecola sp. T6c (Prokaryotes > Bacteria > other Gammaproteobacteria > Paraglaciecola)
Genes are placed on KEGG's reference pathway by orthology. The organism may not use every step.

Reactions
  1D-myo-Inositol 3-phosphate => myo-Inositol. 1D-myo-Inositol 3-phosphate + H2O <=> myo-Inositol + Orthophosphate (R01187, EC 3.1.3.25). Catalysed by myo-inositol-1(or 4)-monophosphatase: Patl_1232.
  Inositol 1-phosphate => myo-Inositol. Inositol 1-phosphate + H2O <=> myo-Inositol + Orthophosphate (R01185, EC 3.1.3.25). Catalysed by myo-inositol-1(or 4)-monophosphatase: Patl_1232.
  3-Oxopropanoate => Acetyl-CoA. 3-Oxopropanoate + CoA + NAD+ <=> Acetyl-CoA + CO2 + NADH + H+ (R00705, EC 1.2.1.18, 1.2.1.27). Catalysed by malonate-semialdehyde dehydrogenase (acetylating) / methylmalonate-semialdehyde dehydrogenase: Patl_0948.
  3-Oxopropanoate => Acetyl-CoA. 3-Oxopropanoate + CoA + NADP+ <=> Acetyl-CoA + CO2 + NADPH + H+ (R00706, EC 1.2.1.18). Catalysed by malonate-semialdehyde dehydrogenase (acetylating) / methylmalonate-semialdehyde dehydrogenase: Patl_0948.
  Glycerone phosphate => D-Glyceraldehyde 3-phosphate. D-Glyceraldehyde 3-phosphate <=> Glycerone phosphate (R01015, EC 5.3.1.1). Catalysed by triosephosphate isomerase (TIM): Patl_1574.
  myo-Inositol 4-phosphate => myo-Inositol. myo-Inositol 4-phosphate + H2O <=> myo-Inositol + Orthophosphate (R01186, EC 3.1.3.25). Catalysed by myo-inositol-1(or 4)-monophosphatase: Patl_1232.

The pathway described above: Inositol phosphate metabolism - Paraglaciecola sp. T6c
KEGG pathway pat00562
Class: Metabolism > Carbohydrate metabolism
